GMP biosynthesis in Leifsonia aquatica

Class: Purine metabolism. Proteins placed by automatic annotation (unreviewed entries).

Sub-pathway: GMP from XMP (L-Gln route)
Step 1 of 1: GMP synthase (glutamine-hydrolyzing) (EC 6.3.5.2). Genes: guaA (FHX33_003906, A0A7W4UZJ4)
  XMP + L-glutamine + ATP + H2O = GMP + L-glutamate + AMP + diphosphate + 2 H(+) [RHEA:11680]
